# Cationic antimicrobial peptide (CAMP) resistance - Symbiopectobacterium purcellii
KEGG pathway sym01503
Organism: Symbiopectobacterium purcellii (Prokaryotes > Bacteria > Enterobacteria > Symbiopectobacterium)
Genes are placed on KEGG's reference pathway by orthology. The organism may not use every step.
Class: Human Diseases > Drug resistance: antimicrobial

## Interactions and regulation (reference wiring, genes placed by orthology)
* Key: -> activation, -| inhibition, => induced expression, =| repressed expression, --- binding, -+- dissociation, ..> indirect effect, -/- lost interaction, ... state change.
* C18G peptide -> phoQ
* phoQ -> phoP
* phoP => pagP; arnB; arnC; arnA; K6K13_03650 [arnD]; arnT; arnE; K6K13_03665 [arnF]
* pmrB -> pmrA
* pmrA => arnB; arnC; arnA; K6K13_03650 [arnD]; arnT; arnE; K6K13_03665 [arnF]; eptA
* sapA --- sapB
* sapD --- sapB
* sapF --- sapC
* nlpE -> cpxA
* cpxA -> cpxR
* cpxR => amiC/amiB; K6K13_12510 [ldtA_B_C_E]; degP; dsbA; ppiA
* K6K13_05675 [acrA] --- K6K13_05670 [acrB]
* the complex of K6K13_05675 [acrA] + K6K13_05670 [acrB] --- tolC
* lpxA -> KDO2-lipid A
* K6K13_16440 [dltD] --- K6K13_16445 [dltB]
* K6K13_16455 [dltC] --- D-Alanine

## Genes
* phoQ (K6K13_11335): two-component system sensor histidine kinase PhoQ [K07637; EC 2.7.13.3]
* phoP (K6K13_11330): two-component system response regulator PhoP [K07660]
* eptB (K6K13_20915): kdo(2)-lipid A phosphoethanolamine 7''-transferase [K12975; EC 2.7.8.42]
* pagP (K6K13_04660): lipid IV(A) palmitoyltransferase PagP [K12973; EC 2.3.1.251]
* arnB (K6K13_03635): UDP-4-amino-4-deoxy-L-arabinose aminotransferase [K07806; EC 2.6.1.87]
* arnC (K6K13_03640): undecaprenyl-phosphate 4-deoxy-4-formamido-L-arabinose transferase [K10012; EC 2.4.2.53]
* arnA (K6K13_03645): bifunctional UDP-4-amino-4-deoxy-L-arabinose formyltransferase/UDP-glucuronic acid oxidase ArnA [K10011; EC 2.1.2.13, 1.1.1.305]
* K6K13_03650: 4-deoxy-4-formamido-L-arabinose-phosphoundecaprenol deformylase [K13014; EC 3.5.1.-]
* arnT (K6K13_03655): lipid IV(A) 4-amino-4-deoxy-L-arabinosyltransferase [K07264; EC 2.4.2.43]
* arnE (K6K13_03660): 4-amino-4-deoxy-L-arabinose-phosphoundecaprenol flippase subunit ArnE [K12962]
* K6K13_03665: 4-amino-4-deoxy-L-arabinose-phospho-UDP flippase [K12963]
* pmrB (K6K13_21390): two-component system sensor histidine kinase PmrB [K07643; EC 2.7.13.3]
* pmrA (K6K13_21385): two-component system response regulator PmrA [K07771]
* eptA (K6K13_21380): phosphoethanolamine transferase EptA [K03760; EC 2.7.8.43]
* sapA (K6K13_09145): peptide ABC transporter substrate-binding protein SapA [K19226]
* sapB (K6K13_09140): putrescine ABC transporter permease SapB [K19227]
* sapC (K6K13_09130): peptide ABC transporter permease SapC [K19228]
* sapD (K6K13_09125): peptide ABC transporter ATP-binding protein SapD [K19229]
* sapF (K6K13_09120): peptide ABC transporter ATP-binding protein SapF [K19230]
* nlpE (K6K13_18975): envelope stress response activation lipoprotein NlpE [K06079]
* cpxA (K6K13_00670): envelope stress sensor histidine kinase CpxA [K07640; EC 2.7.13.3]
* cpxR (K6K13_00675): envelope stress response regulator transcription factor CpxR [K07662]
* amiC (K6K13_19265): N-acetylmuramoyl-L-alanine amidase AmiC [K01448; EC 3.5.1.28]
* amiB (K6K13_05300): N-acetylmuramoyl-L-alanine amidase AmiB [K01448; EC 3.5.1.28]
* K6K13_12510: L,D-transpeptidase family protein [K19236]
* degP (K6K13_15640): serine endoprotease DegP [K04771; EC 3.4.21.107]
* dsbA (K6K13_21075): thiol:disulfide interchange protein DsbA [K03673; EC 1.8.4.15]
* ppiA (K6K13_21510): peptidylprolyl isomerase A [K03767; EC 5.2.1.8]
* K6K13_05675: efflux RND transporter periplasmic adaptor subunit [K03585]
* K6K13_05670: efflux RND transporter permease subunit [K18138]
* tolC (K6K13_01475): outer membrane channel protein TolC [K12340]
* lpxA (K6K13_19030): acyl-ACP--UDP-N-acetylglucosamine O-acyltransferase [K00677; EC 2.3.1.129]
* K6K13_16450: AMP-binding protein [K03367; EC 6.1.1.13]
* K6K13_16445: membrane-bound O-acyltransferase [K03739]
* K6K13_16455: acyl carrier protein [K14188; EC 6.1.1.13]
* K6K13_16440: D-alanyl-lipoteichoic acid biosynthesis protein DltD [K03740]
